Pathway: RNA polymerase - Spiroplasma apis
KEGG pathway sapi03020
Organism: Spiroplasma apis (Prokaryotes > Bacteria > Mycoplasmatota > Spiroplasma)
Derived from the reference map by orthology, which does not show that the pathway is active here.
Class: Genetic Information Processing > Transcription

Genes:
rpoB (SAPIS_v1c00430): DNA-directed RNA polymerase subunit beta [K03043; EC 2.7.7.6]
rpoC (SAPIS_v1c00440): DNA-directed RNA polymerase subunit beta' [K03046; EC 2.7.7.6]
rpoA (SAPIS_v1c09020): DNA-directed RNA polymerase subunit alpha [K03040; EC 2.7.7.6]
rpoE (SAPIS_v1c09680): DNA directed RNA polymerase subunit delta [K03048]
